Organism: Aegilops umbellulata

Inferred computationally, by protein orthology, from the curated rice pathway; names of forms and residue numbers follow that pathway's proteins.

Steps:

Step 1: Conversion of L-Cys to L-Ala
a protein L-cysteine + L-Cys → L-Ala + a protein-S-sulfanylcysteine
Location: mitochondrial matrix
Catalysed by: AeUmb.TA1851.r1.5UG0019510, cysteine desulfurase activity (EC 2.8.1.7)
Where:
  L-Cys = L-cysteine zwitterion
  L-Ala = L-alanine zwitterion

Members (1): AeUmb.TA1851.r1.5UG0019510

Pathway: Alanine biosynthesis III
Plant Reactome R-AUM-1119319; GO: alanine biosynthetic process (GO:0006523)

Part of: Amino acid biosynthesis